Organism: Zymobacter palmae. Proteins placed by automatic annotation (unreviewed entries).

Member: D-glycero-beta-D-manno-heptose-7-phosphate kinase (EC 2.7.1.167); D-glycero-beta-D-manno-heptose 1-phosphate adenylyltransferase (EC 2.7.7.70). Genes: hldE (ZBT109_0136, A0A348HBD3)
  D-glycero-beta-D-manno-heptose 7-phosphate + ATP = D-glycero-beta-D-manno-heptose 1,7-bisphosphate + ADP + H(+) [RHEA:27473]
  D-glycero-beta-D-manno-heptose 1-phosphate + ATP + H(+) = ADP-D-glycero-beta-D-manno-heptose + diphosphate [RHEA:27465]
Member: lipid IVA 3-deoxy-D-manno-octulosonic acid transferase (EC 2.4.99.12). Genes: ZBT109_0135 (A0A348HBD2)
  lipid IVA (E. coli) + CMP-3-deoxy-beta-D-manno-octulosonate = alpha-Kdo-(2->6)-lipid IVA (E. coli) + CMP + H(+) [RHEA:28066]
Member: 3-deoxy-D-manno-octulosonic acid kinase (EC 2.7.1.166). Genes: kdkA (ZBT109_0138, A0A348HBD5)
  an alpha-Kdo-(2->6)-lipid IVA + ATP = a 4-O-phospho-alpha-Kdo-(2->6)-lipid IVA + ADP + H(+) [RHEA:74271]

Pathway: LPS core biosynthesis (bacterial outer membrane biogenesis) in Zymobacter palmae.
